Tetracycline biosynthesis in Streptomyces sudanensis
Subsystem of 436397.5 (emmamglass/ProbioticsAndWomensHealth), a genome-scale metabolic model of Streptomyces sudanensis. It holds 3 reactions and 2 genes.
The model file names no subsystems; reactions are grouped by the subsystem or pathway that their identifiers have in BiGG, VMH, KEGG or MetaCyc, so a group may be only a fragment of its pathway.
Identifiers like sge:DWG14_07357 are KEGG genes, often of other species, which seem to stand in for this genome's matching genes.

1. rxn07132 (rxn07132_c), EC 1.1.1.-
   18-Carbamoyl-3,5,7,9,11,13,15,17-octaoxo-octadecanoyl-[acp] + NADH + H+ ⇌ 18-Carbamoyl-9-hydroxy-3,5,7,11,13,15,17-octaoxo-octadecanoyl-[acp] + NAD  (cytosol)
   Genes: sge:DWG14_07357

2. anhydrochlortetracycline,NADPH:oxygen oxidoreductase (6-hydroxylating) (rxn16055_c), EC 1.14.13.38
   Anhydro-7-chlorotetracycline + NADPH + O2 + H+ → 5a,11a-Dehydro-7-chlorotetracycline + H2O + NADP  (cytosol)
   Genes: ag:AAZ78342

3. anhydrotetracycline,NADPH:oxygen oxidoreductase (6-hydroxylating) (rxn02851_c), EC 1.14.13.38
   Anhydrotetracycline + NADPH + O2 + H+ → 12-Dehydrotetracycline + H2O + NADP  (cytosol)
   Genes: ag:AAZ78342

Genes: sge:DWG14_07357, ag:AAZ78342